Organism: Anisakis simplex. Proteins placed by automatic annotation (unreviewed entries).

Member: molybdopterin molybdotransferase (EC 2.10.1.1); molybdopterin adenylyltransferase (EC 2.7.7.75). Genes: ASIM_LOCUS680 (A0A0M3IZU7)
  adenylyl-molybdopterin + molybdate = Mo-molybdopterin + AMP + H(+) [RHEA:35047]
  molybdopterin + ATP + H(+) = adenylyl-molybdopterin + diphosphate [RHEA:31331]
Other members. Genes: ASIM_LOCUS14853 (A0A0M3K3A6), ASIM_LOCUS19626 (A0A0M3KGX8), ASIM_LOCUS20030 (A0A0M3KI32)

Pathway: molybdopterin biosynthesis (cofactor biosynthesis) in Anisakis simplex.
